# Phytohormone action > brassinosteroid > conjugation and degradation > brassinosteroid hydroxylase (CYP72B)

Organism: Solanum lycopersicum
Source: MapMan bin assignment (MapMan store resource 539)

Genes assigned to this bin (2):
- CYP734A7 (castasterone 26-hydroxylase)
- LOC101267535 (cytochrome P450 734A1-like)

Identifier: 11.3.3.2
Parent bin: Phytohormone action > brassinosteroid > conjugation and degradation
